A KEGG organism pathway
Organism: Ferrimonas balearica (Prokaryotes > Bacteria > other Gammaproteobacteria > Ferrimonas)
Projected from a reference pathway through KEGG orthologs, so not all of it need apply to this organism.

[Genes]
endonuclease III (Fbal_2241): DNA-(apurinic or apyrimidinic site) lyase [K10773; EC 3.2.2.-, 4.2.99.18]
Fbal_0770: Uracil-DNA glycosylase [K03648; EC 3.2.2.27]
Fbal_2956: A/G-specific DNA-adenine glycosylase [K03575; EC 3.2.2.31]
Fbal_0136: DNA-(apurinic or apyrimidinic site) lyase; Formamidopyrimidine-DNA glycosylase [K10563; EC 3.2.2.23, 4.2.99.18]
Fbal_3038: DNA-O6-methylguanine--protein-cysteine S-methyltransferase; Transcriptional regulator Ada;DNA-3-methyladenine glycosylase II [K13529; EC 3.2.2.21]
Fbal_0008: DNA-3-methyladenine glycosylase I [K01246; EC 3.2.2.20]
Fbal_2545: Exodeoxyribonuclease III [K01142; EC 3.1.11.2]
Fbal_0769: Endonuclease IV [K01151; EC 3.1.21.2]
Fbal_3739: DNA polymerase I [K02335; EC 2.7.7.7]
Fbal_3063: exonuclease RecJ [K07462; EC 3.1.-.-]
Fbal_2417: DNA ligase, NAD-dependent [K01972; EC 6.5.1.2]

Name of this pathway: Base excision repair - Ferrimonas balearica
KEGG pathway fbl03410
Class: Genetic Information Processing > Replication and repair
